Organism: Marinicauda pacifica. Proteins placed by automatic annotation (unreviewed entries).

Sub-pathway: glutaryl-CoA from L-lysine
Step 6 of 6: dihydrolipoyllysine-residue succinyltransferase (EC 2.3.1.61). Genes: odhB (E5162_12120, A0A4S2H951)
  N(6)-[(R)-dihydrolipoyl]-L-lysyl-[protein] + succinyl-CoA = N(6)-[(R)-S(8)-succinyldihydrolipoyl]-L-lysyl-[protein] + CoA [RHEA:15213]

Pathway: L-lysine degradation via saccharopine pathway (amino-acid degradation) in Marinicauda pacifica.
